Organism: Pseudosporangium ferrugineum. Proteins placed by automatic annotation (unreviewed entries).

Sub-pathway: UDP-alpha-D-glucuronate from UDP-alpha-D-glucose
Step 1 of 1: UDP-glucose 6-dehydrogenase (EC 1.1.1.22). Genes: CLV70_11217 (A0A2T0RWV4), CLV70_112142 (A0A2T0RX61), CLV70_109155 (A0A2T0S3L6), CLV70_102264 (A0A2T0SFC8)
  UDP-alpha-D-glucose + 2 NAD(+) + H2O = UDP-alpha-D-glucuronate + 2 NADH + 3 H(+) [RHEA:23596]

Pathway: UDP-alpha-D-glucuronate biosynthesis (nucleotide-sugar biosynthesis) in Pseudosporangium ferrugineum.
